Pathway: Ascorbate and aldarate metabolism - Manduca sexta (tobacco hornworm)
KEGG pathway msex00053
Organism: Manduca sexta (tobacco hornworm) (Eukaryotes > Animals > Insects > Lepidoptera)
The steps and any description are KEGG's general ones. This genome's genes are matched to them by orthology.
Class: Metabolism > Carbohydrate metabolism

Ascorbate biosynthesis, animals, glucose-1P => ascorbate (module M00129, partly present)
1. D-Glucose 1-phosphate => UDP-glucose. UTP + D-Glucose 1-phosphate <=> Diphosphate + UDP-glucose (R00289, EC 2.7.7.9). Catalysed by UTP--glucose-1-phosphate uridylyltransferase: UGP (115444329).
2. UDP-glucose => UDP-glucuronate. UDP-glucose + H2O + 2 NAD+ <=> UDP-glucuronate + 2 NADH + 2 H+ (R00286, EC 1.1.1.22). Catalysed by UDPglucose 6-dehydrogenase: sgl (115452957).
3. UDP-glucuronate <=> beta-D-Glucuronoside. UDP-glucuronate + ROH <=> UDP + beta-D-Glucuronoside (R01383, EC 2.4.1.17). Catalysed by glucuronosyltransferase: UGT48C1 (115448060), 115452065, 115448942, 115448946, 115448947, 115449264, 119191316, 115453630, UGT47A1 (115450212), 115450297, 115450298, 115450300, 115450301, 115450303, 115450305, 115440519, 119191998, 119192411, 115450401, 115448935, 119193361, 115452060, 115452061, 115442088, UGT42B1 (115442511), 115455977, 115455978, 115455979, 115443402, 115456134, UGT44A1 (115443538), 119189016, Ugt2 (119189238), 115445276, 115446950, UGT46A2 (119190408).
4. beta-D-Glucuronoside => D-Glucuronate. H2O + beta-D-Glucuronoside <=> D-Glucuronate + Alcohol (R01478, EC 3.2.1.31). Catalysed by beta-glucuronidase: 115445182, 115445203.
5. D-Glucuronate <=> L-Gulonate. L-Gulonate + NADP+ <=> D-Glucuronate + NADPH + H+ (R01481, EC 1.1.1.2). Catalysed by alcohol dehydrogenase (NADP+): 115450206, 115453872, 119189221.
6. L-Gulonate <=> L-Gulono-1,4-lactone. L-Gulono-1,4-lactone + H2O <=> L-Gulonate (R02933, EC 3.1.1.17). Catalysed by gluconolactonase: 115448247, 115448248.
7. L-Gulono-1,4-lactone => Ascorbate. Reaction R03184 then R00647 or R10053. No gene is listed for this step.

Further reactions
  myo-Inositol => D-Glucuronate. myo-Inositol + Oxygen <=> D-Glucuronate + H2O (R01184, EC 1.13.99.1). Catalysed by inositol oxygenase: 115449158, 119188383, 115449160, 119188850.
  UDP-glucuronate => D-Glucuronate. UDP-glucuronate + H2O <=> UDP + D-Glucuronate (R08615, EC 2.4.1.17). Catalysed by glucuronosyltransferase: UGT48C1, 115452065, 115448942, 115448946, 115448947, 115449264, 119191316, 115453630, UGT47A1, 115450297, 115450298, 115450300, 115450301, 115450303, 115450305, 115440519, 119191998, 119192411, 115450401, 115448935, 119193361, 115452060, 115452061, 115442088, UGT42B1, 115455977, 115455978, 115455979, 115443402, 115456134, UGT44A1, 119189016, Ugt2, 115445276, 115446950, UGT46A2.
  D-Glucuronolactone <=> D-Glucarate. D-Glucuronolactone + NAD+ + 2 H2O <=> D-Glucarate + NADH + H+ (R02957, EC 1.2.1.3). Catalysed by aldehyde dehydrogenase (NAD+): Aldh (115451173), 115443907, 115443909, 115449568; aldehyde dehydrogenase family 7 member A1: 119191946, Aldh7A1 (115442380).
  2,5-Dioxopentanoate <=> 2-Oxoglutarate. 2,5-Dioxopentanoate + NADP+ + H2O <=> 2-Oxoglutarate + NADPH + H+ (R00264, EC 1.2.1.3). Catalysed by aldehyde dehydrogenase (NAD+): Aldh, 115443907, 115443909, 115449568.
